Organism: Arabidopsis halleri

Inferred computationally, by protein orthology, from the curated rice pathway; names of forms and residue numbers follow that pathway's proteins.

Steps (the source gives no order):

Step 1. D-ononitol+galactinol->D-galactosylononitol+myo-inositol
Inputs: D-ononitol + galactinol
Outputs: D-galactosylononitol + myo-inositol
Location: cytosol
Where:
  galactinol = alpha-D-galactosyl-(1->3)-1D-myo-inositol

Step 2. D-pinitol+galactinol->galactopinitol A+myo-inositol
Inputs: D-pinitol + galactinol
Outputs: galactopinitol A + myo-inositol
Location: cytosol
Catalysed by: galactosyltransferase family, hexosyltransferase activity (EC 2.4.1)
Where:
  galactosyltransferase family = any of Homologues of galactosyltransferase family protein (LOC_OS06G07905.1), Homologues of galactosyltransferase (LOC_OS02G35870.1), g05230
  Homologues of galactosyltransferase family protein (LOC_OS06G07905.1) = any of g27509, g27511, g00761
  Homologues of galactosyltransferase (LOC_OS02G35870.1) = any of g32376, g13353, g32366, g32159

Participating genes (8): g00761, g05230, g13353, g27509, g27511, g32159, g32366, g32376

These steps make up the pathway: Galactosylcyclitol biosynthesis
Plant Reactome R-AHA-1119341; GO: carbohydrate derivative biosynthetic process (GO:1901137)

Part of: Secondary metabolism